L-serine biosynthesis in Allosphingosinicella indica

Class: Amino-acid biosynthesis. Proteins placed by automatic annotation (unreviewed entries).

Sub-pathway: L-serine from 3-phospho-D-glycerate
Step 1 of 3: phosphoglycerate dehydrogenase (EC 1.1.1.95); 2-oxoglutarate reductase (EC 1.1.1.399). Genes: SAMN06295910_1653 (A0A1X7GEY3)
  (2R)-3-phosphoglycerate + NAD(+) = 3-phosphooxypyruvate + NADH + H(+) [RHEA:12641]
  (R)-2-hydroxyglutarate + NAD(+) = 2-oxoglutarate + NADH + H(+) [RHEA:49612]
Step 2 of 3: phosphoserine transaminase (EC 2.6.1.52). Genes: SAMN06295910_1652 (A0A1X7GEX3)
  O-phospho-L-serine + 2-oxoglutarate = 3-phosphooxypyruvate + L-glutamate [RHEA:14329]
Step 3 of 3: phosphoserine phosphatase (EC 3.1.3.3). Genes: SAMN06295910_2695 (A0A1X7H1S9)
  O-phospho-L-serine + H2O = L-serine + phosphate [RHEA:21208]
  O-phospho-D-serine + H2O = D-serine + phosphate [RHEA:24873]
